A KEGG organism pathway
Organism: Chitinirhabdus sediminis (Prokaryotes > Bacteria > Betaproteobacteria > Chitinirhabdus)
Genes are placed on KEGG's reference pathway by orthology. The organism may not use every step.
Only part of this genome's gene assignments is listed here.

Genes:
  secG (ACTSKR_14275): preprotein translocase subunit SecG [K03075]

Name of this pathway: Quorum sensing - Chitinirhabdus sediminis
KEGG pathway cses02024
Class: Cellular Processes > Cellular community - prokaryotes
